# Longevity regulating pathway - multiple species - Bombus pyrosoma
KEGG pathway bpyo04213
Organism: Bombus pyrosoma (Eukaryotes > Animals > Insects > Hymenoptera)
Genes are placed on KEGG's reference pathway by orthology. The organism may not use every step.
Class: Organismal Systems > Aging

[Interactions and regulation (reference wiring, genes placed by orthology)]
- 122575020 [INS] activates InR-2/122570520 [INSR].
- InR-2/122570520 [INSR] activates chico.
- chico activates Pi3K92E/Pi3K21B.
- Pi3K92E/Pi3K21B activates Phosphatidylinositol-3,4,5-trisphosphate.
- Phosphatidylinositol-3,4,5-trisphosphate activates Akt.
- Akt activates Adcy2 group (Adcy2, Ac3, Adcy8, Ac13E, 122576494 [ADCY5]).
- Akt inhibits foxo by phosphorylation.
- Akt activates Tor/raptor/PRAS40 by phosphorylation.
- Akt indirectly activates AMPKalpha/alc.
- Adcy2 group activates 3',5'-Cyclic AMP.
- 3',5'-Cyclic AMP activates Pka-C1/122568062 [PKA].
- Pka-C1/122568062 [PKA] inhibits foxo by phosphorylation.
- foxo induces expression of Sod2, Cat and Atg5.
- AMPKalpha/alc inhibits Tor/raptor/PRAS40.
- Tor/raptor/PRAS40 activates 122566032 [RPS6KB]/122569485 [RPS6KB] by phosphorylation.
- Ras85D activates Pi3K92E/Pi3K21B.
- Akt activates Tor/raptor by phosphorylation.
- foxo induces expression of Sod2/Sod1/122569915 [SOD1] and Hsc70-4 group (Hsc70-4, 122569289 [HSPA1_6_8], 122575564 [HSPA1_6_8], 122566865 [CRYAB], 122572384 [CRYAB], 122577621 [CRYAB], 122577622 [CRYAB], 122577623 [CRYAB], 122577624 [CRYAB]).
- Tor/raptor activates 122566032 [RPS6KB]/122569485 [RPS6KB] by phosphorylation.
- Tor/raptor inhibits Thor.
- Thor induces expression of Sod2/Sod1/122569915 [SOD1] and Hsc70-4 group.
- Sirt1 activates foxo.
- AMPKalpha/alc inhibits Tor/raptor.
- HDAC1 indirectly inhibits Sirt1.
- InR-2/122570520 [INSR] activates Pi3K92E.
- chico activates Pi3K92E.
- Pi3K92E activates Phosphatidylinositol-3,4,5-trisphosphate.
- 122566032 [RPS6KB]/122569485 [RPS6KB] inhibits 122570807 [FOXA2].
- 122570807 [FOXA2] induces expression of Sod2 and Cat.
- Ras85D activates ACXD.
- ACXD activates 3',5'-Cyclic AMP.

[Genes]
- 122575020: uncharacterized protein LOC122575020 isoform X1 [K04526]
- 122570520: insulin-like peptide receptor isoform X1 [K04527; EC 2.7.10.1]
- InR-2 (122576188): insulin-like peptide receptor isoform X1 [K04527; EC 2.7.10.1]
- 122570341: insulin-like growth factor I, juvenile form [K05459]
- chico (122574297): insulin receptor substrate 1 isoform X1 [K16172]
- Ras85D (122577688): ras-like protein 1 isoform X1 [K07827]
- Pi3K92E (122572903): phosphatidylinositol 4,5-bisphosphate 3-kinase catalytic subunit delta isoform [K00922; EC 2.7.1.153]
- Pi3K21B (122565623): uncharacterized protein LOC122565623 isoform X1 [K02649]
- Akt (122572514): RAC serine/threonine-protein kinase [K04456; EC 2.7.11.1]
- Adcy2 (122570472): adenylate cyclase type 2 isoform X1 [K08042; EC 4.6.1.1]
- Ac3 (122572716): adenylate cyclase type 3 isoform X1 [K08043; EC 4.6.1.1]
- 122576494: adenylate cyclase type 6 [K08045; EC 4.6.1.1]
- Adcy8 (122571917): adenylyl cyclase 78C-like isoform X1 [K08048; EC 4.6.1.1]
- Ac13E (122572676): adenylate cyclase type 9 isoform X1 [K08049; EC 4.6.1.1]
- 122568062: cAMP-dependent protein kinase catalytic subunit 1-like [K04345; EC 2.7.11.11]
- Pka-C1 (122577014): cAMP-dependent protein kinase catalytic subunit 1 [K04345; EC 2.7.11.11]
- foxo (122569522): forkhead box protein O [K09408]
- Sod2 (122572879): superoxide dismutase [Mn], mitochondrial [K04564; EC 1.15.1.1]
- Cat (122568667): catalase [K03781; EC 1.11.1.6]
- Atg5 (122578030): autophagy protein 5 [K08339]
- AMPKalpha (122575016): 5'-AMP-activated protein kinase catalytic subunit alpha-2 [K07198; EC 2.7.11.31]
- alc (122566910): 5'-AMP-activated protein kinase subunit beta-1 [K07199]
- Tor (122572564): serine/threonine-protein kinase mTOR [K07203; EC 2.7.11.1]
- raptor (122572743): regulatory-associated protein of mTOR isoform X1 [K07204]
- PRAS40 (122568596): uncharacterized protein LOC122568596 [K16184]
- 122566032: ribosomal protein S6 kinase beta-1-like [K04688; EC 2.7.11.1]
- 122569485: ribosomal protein S6 kinase beta-1-like [K04688; EC 2.7.11.1]
- Sirt1 (122566919): NAD-dependent protein deacetylase sirtuin-1 isoform X1 [K11411; EC 2.3.1.286]
- 122569915: superoxide dismutase [Cu-Zn], chloroplastic-like [K04565; EC 1.15.1.1]
- Sod1 (122569952): superoxide dismutase [Cu-Zn] [K04565; EC 1.15.1.1]
- Thor (122576567): eukaryotic translation initiation factor 4E-binding protein [K18644]
- 122569289: heat shock 70 kDa protein cognate 4-like isoform X1 [K03283]
- Hsc70-4 (122570917): heat shock 70 kDa protein cognate 4 [K03283]
- 122575564: LOW QUALITY PROTEIN: heat shock 70 kDa protein cognate 4-like [K03283]
- 122566865: protein lethal(2)essential for life-like [K09542]
- 122572384: protein lethal(2)essential for life-like [K09542]
- 122577621: protein lethal(2)essential for life-like [K09542]
- 122577622: protein lethal(2)essential for life-like [K09542]
- 122577623: protein lethal(2)essential for life-like [K09542]
- 122577624: protein lethal(2)essential for life-like isoform X1 [K09542]
- HDAC1 (122571141): histone deacetylase HDAC1 [K06067; EC 3.5.1.98]
- 122570807: silk gland factor 1 [K08035]
- ACXD (122569803): adenylate cyclase type 2 isoform X1 [K01768; EC 4.6.1.1]
- 122577748: caseinolytic peptidase [K03695]
- SNF4Agamma (122568463): serine-rich adhesin for platelets isoform X1
